Pathway: Carbapenem biosynthesis - Pectobacterium punjabense
KEGG pathway ppuj00332
Organism: Pectobacterium punjabense (Prokaryotes > Bacteria > Enterobacteria > Pectobacterium)
Genes are placed on KEGG's reference pathway by orthology. The organism may not use every step.
Class: Metabolism > Biosynthesis of other secondary metabolites

Carbapenems are broad-spectrum beta-lactam antibiotics, which are often considered as the antibiotics of last resort. A naturally occurring carbapenem, thienamycin, was first discovered in Streptomyces cattleya. This diagram shows how a simple carbapenem, carbapenem-3-carboxylate, is synthesized from malonyl-CoA and pyrroline-5-carboxylate. For structurally complex carbapenems, such as thienamycin, olivanic acid, epi-thienamycin and carbapenems of the OA-6129 group, uncertainty remains about the mechanism and timing for the inversion of the C-5 carbapenam bridgehead, the desaturation of the C-2/C-3 bond and the attachment of the C-2 and C-6 side chains.

## Reactions
L-Glutamate => L-Glutamyl 5-phosphate. ATP + L-Glutamate <=> ADP + L-Glutamyl 5-phosphate (R00239, EC 2.7.2.11). Catalysed by glutamate 5-kinase: proB (E2566_16525).
L-Glutamyl 5-phosphate => L-Glutamate 5-semialdehyde. L-Glutamate 5-semialdehyde + Orthophosphate + NADP+ <=> L-Glutamyl 5-phosphate + NADPH + H+ (R03313, EC 1.2.1.41). Catalysed by glutamate-5-semialdehyde dehydrogenase: proA (E2566_16520).
